Glyoxylate and dicarboxylate metabolism in Novosphingobium resinovorum SA1
Subsystem of EMBL GEMs Novosphingobium resinovorum SA1, a genome-scale metabolic model of Novosphingobium resinovorum SA1. It holds 3 reactions and 4 genes.
The model file names no subsystems; reactions are grouped by the subsystem or pathway that their identifiers have in BiGG, VMH, KEGG or MetaCyc, so a group may be only a fragment of its pathway.

1. Glycolate oxidase, EC 1.1.3.15
   Glycolate + O2 => Glyoxylate + Hydrogen peroxide  (cytosol)
   Genes: WP_081799077.1

2. Glyoxylate oxidase
   Glyoxylate + H2O + Nicotinamide adenine dinucleotide => 2 H+ + Nicotinamide adenine dinucleotide - reduced + Oxalate  (cytosol)
   Genes: BES08_RS19960 or adh

3. Glycine oxidase, EC 1.4.3.19, 1.4.3.3
   Glycine + H2O + O2 => Glyoxylate + Hydrogen peroxide + Ammonium  (cytosol)
   Genes: BES08_RS06415

Genes: BES08_RS19960, adh, WP_081799077.1, BES08_RS06415